Organism: Oropetium thomaeum
Source: OthomaeumCyc enzyme list, placed on PMN pathways by enzyme name (computationally predicted pathway/genome database)

Reactions in order:
1. a plant soluble heteroglycan + maltose <=> a plant soluble heteroglycan + D-glucopyranose (EC 2.4.1.25)
   no enzyme is linked to this step in the database
2. D-glucopyranose + ATP => D-glucopyranose 6-phosphate + ADP + H+ (EC 2.7.1.1, 2.7.1.2)
   enzyme: hexokinase, encoded by Oropetium_20150105_13858, Oropetium_20150105_07360, Oropetium_20150105_09920, Oropetium_20150105_03612, Oropetium_20150105_05270, Oropetium_20150105_12454, Oropetium_20150105_03160
3. D-glucopyranose 6-phosphate <=> α-D-glucopyranose 1-phosphate (EC 5.4.2.2)
   enzyme: phosphoglucomutase, encoded by Oropetium_20150105_13205, Oropetium_20150105_26593, Oropetium_20150105_08007, Oropetium_20150105_06282
4. a plant soluble heteroglycan + phosphate => a plant soluble heteroglycan + α-D-glucopyranose 1-phosphate (EC 2.4.1.1)
   no enzyme is linked to this step in the database
   follows step 1
5. α-D-glucopyranose 1-phosphate + UTP + H+ <=> UDP-α-D-glucose + diphosphate (EC 2.7.7.64, 2.7.7.9)
   no enzyme is linked to this step in the database
   follows step 3
6. α-D-glucose 6-phosphate <=> β-D-fructofuranose 6-phosphate (EC 5.3.1.9)
   enzyme: glucose-6-phosphate isomerase, encoded by Oropetium_20150105_05641, Oropetium_20150105_07742, Oropetium_20150105_26861
   follows step 2
7. UDP-α-D-glucose + β-D-fructofuranose 6-phosphate => sucrose 6F-phosphate + UDP + H+ (EC 2.4.1.14)
   enzyme: sucrose phosphate synthase, encoded by Oropetium_20150105_25526, Oropetium_20150105_09036, Oropetium_20150105_15790, Oropetium_20150105_18419, Oropetium_20150105_18417, Oropetium_20150105_18418, Oropetium_20150105_26262
   follows step 5
8. sucrose 6F-phosphate + H2O => sucrose + phosphate (EC 3.1.3.24)
   enzyme: sucrose phosphate phosphatase, encoded by Oropetium_20150105_15513, Oropetium_20150105_22356

Genes (23): Oropetium_20150105_13858, Oropetium_20150105_07360, Oropetium_20150105_09920, Oropetium_20150105_03612, Oropetium_20150105_05270, Oropetium_20150105_12454, Oropetium_20150105_03160, Oropetium_20150105_13205, Oropetium_20150105_26593, Oropetium_20150105_08007, Oropetium_20150105_06282, Oropetium_20150105_05641, Oropetium_20150105_07742, Oropetium_20150105_26861, Oropetium_20150105_25526, Oropetium_20150105_09036, Oropetium_20150105_15790, Oropetium_20150105_18419, Oropetium_20150105_18417, Oropetium_20150105_18418, Oropetium_20150105_26262, Oropetium_20150105_15513, Oropetium_20150105_22356

Pathway name: sucrose biosynthesis II

Identifier: PWY-7238
Synonyms: sucrose biosynthesis II (from starch degradation intermediates); sucrose biosynthesis II (plant cytosol)
Pathway class: Sucrose Biosynthesis
Linked pathways: maltose -> TRANS-RXN-239 -> starch degradation II; D-glucopyranose -> starch degradation II -> glucose [in] => glucose [out]
Expected taxonomic range: Viridiplantae
Evidence in the reference record: experimental
References: PMID 16661543, 17080591, 20696445, 14996213, 23393426, 16640603, 16980562

Summary (from the reference record of this pathway):
General Background Sucrose is an important disaccharide in plants and plays a major role in moving carbon through the plant via the phloem from "source" tissues such as photosynthesizing leaves to "sink" tissues such as roots [PMID 23393426]. In the light, triose phosphate, the product of photosynthetic carbon fixation, is transported from the chloroplast into the cytoplasm where it is transformed to hexose phosphate by enzymes of the gluconeogenesis pathway. These hexoses are then used in sucrose biosynthesis. However, as shown in this pathway, sucrose is also produced from the degradation of starch reserves using maltose and β-D-glucopyranose exported from the chloroplast [PMID 23393426]. About This Pathway During starch breakdown in the chloroplast, maltose and β-D-glucopyranose are liberated through a cascade of different enzymatic reactions. maltose can then be transported to the cytosol via MEX1 while β-D-glucopyranose can be transported by pGlcT. In the cytosol, the maltose is used by DPE2 to attach glucosyl units to the poorly defined class of compounds referred to as Soluble HeteroGlycans (SHG). This liberates one glucose directly, but PHS2 can also liberate the deposited glucose from SHG in the form of α-D-glucopyranose 1-phosphate [PMID 16980562, 23393426, 16640603]. This can then be used in a series of reactions shared with the other sucrose biosynthesis pathway. Namely, α-D-glucopyranose 1-phosphate can be converted to UDP-α-D-glucose and then sucrose via a sucrose 6F-phosphate intermediate. Meanwhile, the β-D-glucopyranose derived from starch degradation can be converted to β-D-glucose 6-phosphate vias the activity of cytosolic hexokinase. This product can also then be funneled toward the production of α-D-glucopyranose 1-phosphate via the activity of a phosphoglucomutase. There is another enzyme that can form sucrose - EC 2.4.1.13, sucrose synthase. However, the name of this latter enzyme is misleading, since it has been shown that under most physiological conditions it catalyzes a sucrose cleavage reaction, and is thus involved in sucrose degradation (see sucrose degradation II (sucrose synthase)).
